Organism: Stutzerimonas stutzeri A1501, genome GCF_000013785.1 (Gammaproteobacteria); 7 of 46 orthologous groups of one pathway present.

- Cas3, CRISPR-Cas type I system-associated endonuclease/helicase Cas3 (COG1203): PST_RS18650 (WP_011914753.1, 745 aa)
- Cas2, CRISPR/Cas system-associated endoribonuclease Cas2 (COG1343): PST_RS18680 (WP_020305856.1, 96 aa)
- Cas4, CRISPR/Cas system-associated exonuclease Cas4, RecB family (COG1468): PST_RS18670 (WP_011914757.1, 210 aa)
- Cas1, CRISPR-Cas system-associated integrase Cas1 (COG1518): PST_RS18675 (WP_020305857.1, 346 aa)
- Csa3, CRISPR-associated protein Csa3, CARF domain (COG3415): PST_RS02845 (WP_011911785.1, 345 aa)
- Cas7, CRISPR-Cas system type I effector complex subunit Cas7,  RAMP superfamily (COG3649): PST_RS18665 (WP_011914756.1, 289 aa)
- Cas8c, CRISPR-Cas system type I-C effector complex large subunit Cas8c (COG5941): PST_RS18660 (WP_011914755.1, 595 aa)
Not found in this genome: Csm5 (COG1332), Cmr4 (COG1336), Csm3 (COG1337), Cas10 (COG1353), Cmr1 (COG1367), Csm2 (COG1421), Csx1 (COG1517), Csm4 (COG1567), Cas6 (COG1583), Cmr6 (COG1604), Cas5 (COG1688), Cmr3 (COG1769), Cas7 (COG1857), Cas3 (COG2254), Cmr5 (COG3337), Cas9 (COG3513), Csm6 (COG4006), Cas4 (COG4343), Cas6a (COG5551), Cas10d (COG5930), Cas12a (COG5931), Cas3f (COG5932), Cas5f (COG5933), Cas6e (COG5934), Cas6f (COG5935), Cas7f (COG5936), Cas8a4 (COG5937), Cas8b1 (COG5938), Cas8b2 (COG5939), Cas8b3 (COG5940), Cas8e (COG5942), Cas8f (COG5943), Cas8g1 (COG5944), Csb1gr7 (COG5945), Csb5gr5 (COG5946), Csc1gr5 (COG5947), Csc2gr7 (COG5948), Cse2gr11 (COG5949), Csx10gr5 (COG5950)

Pathway or system: CRISPR-Cas system.
